Organism: Vaccinium macrocarpon
Source: MapMan bin assignment (PLAZA 5.0)

Genes assigned to this bin (6):
vmacro02139, vmacro02140, vmacro02141, vmacro02187, vmacro23075, vmacro02142

MapMan bin: Cytoskeleton organisation > cytoskeleton-plasma membrane-cell wall interface > integrin-like protein (AT14a)
Identifier: 20.6.1
Parent bin: Cytoskeleton organisation > cytoskeleton-plasma membrane-cell wall interface
